Organism: Corynebacterium otitidis ATCC 51513. Proteins placed by automatic annotation (unreviewed entries).

Member: cytochrome-c oxidase (EC 7.1.1.9). Genes: HMPREF9719_00570 (I7L7Q1)
  4 Fe(II)-[cytochrome c] + O2 + 8 H(+)(in) = 4 Fe(III)-[cytochrome c] + 2 H2O + 4 H(+)(out) [RHEA:11436]

Pathway: oxidative phosphorylation (energy metabolism) in Corynebacterium otitidis ATCC 51513.
